L-histidine degradation into L-glutamate in Aneurinibacillus danicus

Class: Amino-acid degradation. Proteins placed by automatic annotation (unreviewed entries).

Sub-pathway: N-formimidoyl-L-glutamate from L-histidine
Step 1 of 3: histidine ammonia-lyase (EC 4.3.1.3). Genes: hutH (ADA01nite_19860, A0A511V6H5)
  L-histidine = trans-urocanate + NH4(+) [RHEA:21232]
Step 2 of 3: urocanate hydratase (EC 4.2.1.49). Genes: hutU (ADA01nite_23640, A0A511V7H9)
  4-imidazolone-5-propanoate = trans-urocanate + H2O [RHEA:13101]
Step 3 of 3: imidazolonepropionase (EC 3.5.2.7). Genes: hutI (ADA01nite_23650, A0A511V7H7)
  4-imidazolone-5-propanoate + H2O = N-formimidoyl-L-glutamate [RHEA:23660]
